A KEGG organism pathway
Organism: Nodularia spumigena (Prokaryotes > Bacteria > Cyanobacteriota > Nodularia)
Derived from the reference map by orthology, which does not show that the pathway is active here.

## Reaction sequence 1
1. Glycine + Lipoylprotein <=> [Protein]-S8-aminomethyldihydrolipoyllysine + CO2 (R03425, EC 1.4.4.2). Catalysed by glycine cleavage system P protein (glycine dehydrogenase): gcvP (BMF81_03645).
2. [Protein]-S8-aminomethyldihydrolipoyllysine + Tetrahydrofolate <=> Dihydrolipoylprotein + 5,10-Methylenetetrahydrofolate + Ammonia (R04125, EC 2.1.2.10). Catalysed by glycine cleavage system T protein (aminomethyltransferase): gcvT (BMF81_03647).
3. Dihydrolipoylprotein <=> Lipoylprotein. Dihydrolipoylprotein + NAD+ <=> Lipoylprotein + NADH + H+ (R03815, EC 1.8.1.4). Catalysed by dihydrolipoyl dehydrogenase: pdhD (BMF81_03943).
4. From the substrate of step 2: Glycine + Tetrahydrofolate => Ammonia + 5,10-Methylenetetrahydrofolate. Glycine + Tetrahydrofolate + NAD+ <=> 5,10-Methylenetetrahydrofolate + Ammonia + CO2 + NADH + H+ (R01221, EC 1.4.1.27). Catalysed by glycine cleavage system P protein (glycine dehydrogenase): gcvP; dihydrolipoyl dehydrogenase: pdhD; glycine cleavage system T protein (aminomethyltransferase): gcvT; glycine cleavage system H protein: gcvH (BMF81_03646).

## Reaction sequence 2 (genes listed for only part of it)
1. Octanoyl-[acp] => [Lipoyl-carrier protein E2]-N6-octanoyl-L-lysine. Reaction R12427. No gene is listed for this step.
2. [Lipoyl-carrier protein E2]-N6-octanoyl-L-lysine => Enzyme N6-(dihydrolipoyl)lysine. [Lipoyl-carrier protein E2]-N6-octanoyl-L-lysine + [Fe-S] cluster scaffold protein carrying a [4Fe-4S]2+ cluster + 2 S-Adenosyl-L-methionine + 2 Reduced [2Fe-2S] ferredoxin + 8 H+ <=> Enzyme N6-(dihydrolipoyl)lysine + [Fe-S] cluster scaffold protein + 2 Hydrogen sulfide + 4 Fe2+ + 2 L-Methionine + 2 5'-Deoxyadenosine + 2 Oxidized [2Fe-2S] ferredoxin (R12423, EC 2.8.1.8). Catalysed by lipoyl synthase: lipA (BMF81_01734), lipA_2 (BMF81_04431).
3. From the substrate of step 1: Octanoyl-[acp] => [Glycine cleavage system H]-N6-octanoyl-L-lysine. Reaction R12428. No gene is listed for this step.
4. [Glycine cleavage system H]-N6-octanoyl-L-lysine => Dihydrolipoylprotein. [Glycine cleavage system H]-N6-octanoyl-L-lysine + [Fe-S] cluster scaffold protein carrying a [4Fe-4S]2+ cluster + 2 S-Adenosyl-L-methionine + 2 Reduced [2Fe-2S] ferredoxin + 8 H+ <=> Dihydrolipoylprotein + [Fe-S] cluster scaffold protein + 2 Hydrogen sulfide + 4 Fe2+ + 2 L-Methionine + 2 5'-Deoxyadenosine + 2 Oxidized [2Fe-2S] ferredoxin (R12424, EC 2.8.1.8). Catalysed by lipoyl synthase: lipA, lipA_2.

## Further reactions
- Enzyme N6-(dihydrolipoyl)lysine <=> Enzyme N6-(lipoyl)lysine. Enzyme N6-(dihydrolipoyl)lysine + NAD+ <=> Enzyme N6-(lipoyl)lysine + NADH + H+ (R07618, EC 1.8.1.4). Catalysed by dihydrolipoyl dehydrogenase: pdhD.

This pathway is Lipoic acid metabolism - Nodularia spumigena.
KEGG pathway nsp00785
Class: Metabolism > Metabolism of cofactors and vitamins

## Modules complete in this genome
- Glycine cleavage system (M00621)
- Pyruvate oxidation, pyruvate => acetyl-CoA (M00307)
